Glycogen metabolism in Schistocephalus solidus

Class: Glycan biosynthesis. Proteins placed by automatic annotation (unreviewed entries).

Other members. Genes: SSLN_LOCUS5711 (A0A183SNB3), SSLN_LOCUS6472 (A0A3P7DY22)
